# Protein biosynthesis > ribosome biogenesis > rRNA biosynthesis > post-transcriptional rRNA modification > methylation > C/D small nucleolar ribonucleoprotein (snoRNP) rRNA methylation complex > component Snu13

Organism: Tarenaya hassleriana
Source: MapMan bin assignment (PLAZA 5.0)

Genes assigned to this bin (3):
- THA.LOC104799743
- THA.LOC104811033
- THA.LOC104815102

Identifier: 17.1.1.2.1.5.4
Parent bin: Protein biosynthesis > ribosome biogenesis > rRNA biosynthesis > post-transcriptional rRNA modification > methylation > C/D small nucleolar ribonucleoprotein (snoRNP) rRNA methylation complex
